MapMan bin: Cytoskeleton organisation > microtubular network > microtubule Tubulin heterodimer formation > Augmin gamma-Tubulin Ring Complex recruiting complex > component AUG2
Species: Brassica rapa
Database: MapMan bin assignment (PLAZA 5.0)
Identifier: 20.1.2.2.2
Parent bin: Cytoskeleton organisation > microtubular network > microtubule Tubulin heterodimer formation > Augmin gamma-Tubulin Ring Complex recruiting complex

Genes assigned to this bin (2):
- BraA03t11104Z
- BraA05t20202Z
